FMN biosynthesis in Caldanaerobacter subterraneus subsp. tengcongensis MB4

Class: Cofactor biosynthesis. Proteins placed by automatic annotation (unreviewed entries).

Sub-pathway: FMN from riboflavin (ATP route)
Step 1 of 1: riboflavin kinase (EC 2.7.1.26); FAD synthase (EC 2.7.7.2). Genes: RibF (TTE1389, Q8RA41)
  riboflavin + ATP = FMN + ADP + H(+) [RHEA:14357]
  FMN + ATP + H(+) = FAD + diphosphate [RHEA:17237]
